# Carbon fixation in photosynthetic organisms - Mycolicibacterium fluoranthenivorans
KEGG pathway mflu00710
Organism: Mycolicibacterium fluoranthenivorans (Prokaryotes > Bacteria > Actinomycetota > Mycolicibacterium)
Derived from the reference map by orthology, which does not show that the pathway is active here.
Only part of this genome's gene assignments is listed here.
Class: Metabolism > Energy metabolism

Reactions
3-Phospho-D-glyceroyl phosphate => D-Glyceraldehyde 3-phosphate. D-Glyceraldehyde 3-phosphate + Orthophosphate + NAD+ <=> 3-Phospho-D-glyceroyl phosphate + NADH + H+ (R01061, EC 1.2.1.12). Catalysed by glyceraldehyde 3-phosphate dehydrogenase (phosphorylating): gap (HZU40_18575).
D-Glyceraldehyde 3-phosphate + Glycerone phosphate => D-Fructose 1,6-bisphosphate. D-Fructose 1,6-bisphosphate <=> Glycerone phosphate + D-Glyceraldehyde 3-phosphate (R01068, EC 4.1.2.13). Catalysed by fructose-bisphosphate aldolase, class II: fbaA (HZU40_03925), fbaA (HZU40_08005).
D-Fructose 1,6-bisphosphate => D-Fructose 6-phosphate. D-Fructose 1,6-bisphosphate + H2O <=> D-Fructose 6-phosphate + Orthophosphate (R00762, EC 3.1.3.11). Catalysed by fructose-1,6-bisphosphatase II: glpX (HZU40_29265).
D-Erythrose 4-phosphate + Glycerone phosphate => Sedoheptulose 1,7-bisphosphate. Sedoheptulose 1,7-bisphosphate <=> Glycerone phosphate + D-Erythrose 4-phosphate (R01829, EC 4.1.2.13). Catalysed by fructose-bisphosphate aldolase, class II: fbaA.
D-Erythrose 4-phosphate + D-Fructose 6-phosphate => Sedoheptulose 7-phosphate + D-Glyceraldehyde 3-phosphate. Sedoheptulose 7-phosphate + D-Glyceraldehyde 3-phosphate <=> D-Erythrose 4-phosphate + D-Fructose 6-phosphate (R08575, EC 2.2.1.2). Catalysed by transaldolase: tal (HZU40_18620).
D-Xylulose 5-phosphate => D-Ribulose 5-phosphate. D-Ribulose 5-phosphate <=> D-Xylulose 5-phosphate (R01529, EC 5.1.3.1). Catalysed by ribulose-phosphate 3-epimerase: rpe (HZU40_06480), rpe (HZU40_18460).
Phosphoenolpyruvate => Oxaloacetate. Orthophosphate + Oxaloacetate <=> H2O + Phosphoenolpyruvate + CO2 (R00345, EC 4.1.1.31). Catalysed by phosphoenolpyruvate carboxylase: ppc (HZU40_18600).
